Bacterial secretion system - Rasiella rasia
KEGG pathway mgel03070
Organism: Rasiella rasia (Prokaryotes > Bacteria > Bacteroidota > Rasiella)
Genes are placed on KEGG's reference pathway by orthology. The organism may not use every step.
Only part of this genome's gene assignments is listed here.
Class: Environmental Information Processing > Membrane transport

[Genes]
- secA (G5B37_13800): preprotein translocase subunit SecA [K03070; EC 7.4.2.8]
- secE (G5B37_05560): preprotein translocase subunit SecE [K03073]
- secG (G5B37_07265): preprotein translocase subunit SecG [K03075]
- secY (G5B37_06430): preprotein translocase subunit SecY [K03076]
- ffh (G5B37_06255): signal recognition particle subunit SRP54 [K03106; EC 3.6.5.4]
- ftsY (G5B37_05285): fused signal recognition particle receptor [K03110]
- tatC (G5B37_14070): sec-independent protein translocase protein TatC [K03118]
- yajC (G5B37_04905): preprotein translocase subunit YajC [K03210]
- yidC (G5B37_05170): YidC/Oxa1 family membrane protein insertase [K03217]
- G5B37_08945: TolC family protein [K12340]
